2021364.4 (emmamglass/Gardnerella_Pangenome): Phenylalanine metabolism
Organism: Bifidobacteriaceae bacterium N170
6 reactions and 9 genes.
The model file names no subsystems; reactions are grouped by the subsystem or pathway that their identifiers have in BiGG, VMH, KEGG or MetaCyc, so a group may be only a fragment of its pathway.
Identifiers like gvh:HMPREF9231_0240 are KEGG genes, often of other species, which seem to stand in for this genome's matching genes.

reaction | equation | compartment | EC | gene rule | PMID
Acetaldehyde Dehydrogenase (Acetylating) | NAD + CoA + Acetaldehyde ⇌ NADH + Acetyl-CoA + H+ | cytosol | 1.2.1.10 | gvh:HMPREF9231_0240 | -
Phenylalanine Transaminase | L-Glutamate + Phenylpyruvate ⇌ 2-Oxoglutarate + L-Phenylalanine | cytosol | 2.6.1.1, 2.6.1.5, 2.6.1.57 | gvh:HMPREF9231_0222 or gvg:HMPREF0421_20325 | -
2-phenylacetamide amidohydrolase | 2-Phenylacetamide + H2O + H+ ⇌ PACT + NH3 | cytosol | 3.5.1.4 | vei:Veis_0353 or lagg:B0E33_10030 | -
Phenylacetate-Coa Ligase | ATP + CoA + PACT → Phenylacetyl-CoA + PPi + AMP + 2 H+ | cytosol | 6.2.1.30 | dba:Dbac_1405 or dwd:DSCW_47150 | -
Phenylpyruvate keto-enol-isomerase | Phenylpyruvate ⇌ enol-Phenylpyruvate | cytosol | 5.3.2.1 | sye:Syncc9902_1470 | -
N-Benzoylglycine amidohydrolase | Hippurate + H2O ⇌ Glycine + Benzoate | cytosol | 3.5.1.32 | bpsl:WS57_11065 | -